Spermidine biosynthesis in Dyella tabacisoli

Class: Amine and polyamine biosynthesis. Proteins placed by automatic annotation (unreviewed entries).

Sub-pathway: spermidine from putrescine
Step 1 of 1: spermidine synthase (EC 2.5.1.16). Genes: speE (DVJ77_15020, A0A369UKC5)
  S-adenosyl 3-(methylsulfanyl)propylamine + putrescine = S-methyl-5'-thioadenosine + spermidine + H(+) [RHEA:12721]
